Organism: Davidia involucrata
Source: MapMan bin assignment (PLAZA 5.0)

Genes assigned to this bin (2):
- Dinv26418
- Dinv07557

MapMan bin: RNA biosynthesis > DNA-dependent RNA polymerase (Pol) complexes > Pol II catalytic components > subunit 2
Identifier: 15.1.2.2
Parent bin: RNA biosynthesis > DNA-dependent RNA polymerase (Pol) complexes > Pol II catalytic components
